Organism: Pseudomonas baltica. Proteins placed by automatic annotation (unreviewed entries).

Sub-pathway: phosphatidylglycerol from CDP-diacylglycerol
Step 2 of 2: phosphatidylglycerophosphatase (EC 3.1.3.27). Genes: H7993_19890 (A0A7X1GAP1)
  a 1,2-diacyl-sn-glycero-3-phospho-(1'-sn-glycero-3'-phosphate) + H2O = a 1,2-diacyl-sn-glycero-3-phospho-(1'-sn-glycerol) + phosphate [RHEA:33751]

Pathway: phosphatidylglycerol biosynthesis (phospholipid metabolism) in Pseudomonas baltica.
